Glycine biosynthesis in Streptomyces griseofuscus

Class: Amino-acid biosynthesis. Proteins placed by automatic annotation (unreviewed entries).

Sub-pathway: glycine from L-serine
Step 1 of 1: glycine hydroxymethyltransferase (EC 2.1.2.1). Genes: glyA (CQW44_28555, A0A1X4GVC2), glyA (CQW44_26210, A0A3R8QDY1), glyA (CQW44_22290, A0A3R8RZ27)
  (6R)-5,10-methylene-5,6,7,8-tetrahydrofolate + glycine + H2O = (6S)-5,6,7,8-tetrahydrofolate + L-serine [RHEA:15481]
